indole glucosinolate activation (herbivore attack)

Organism: Zea mays Ki3
Source: MaizeGDB_E2P2_Ki3 E2P2 pathway table (computationally predicted pathway/genome database)

Reactions in order:
1. glucobrassicin + H2O => indol-3-yl-acetothiohydroxamate-O-sulfonate + D-glucopyranose + H+ (EC 3.2.1.147; RXN-1444)
   no enzyme is linked to this step in the database
2. indol-3-yl-acetothiohydroxamate-O-sulfonate => indolylmethylisothiocyanate + sulfate (RXNQT-4350; spontaneous)
3. indolylmethylisothiocyanate => indole-3-carbinonium ion + isothiocyanate (RXN-18230)
   no enzyme is linked to this step in the database
4. indole-3-carbinonium ion + H2O => indole-3-carbinol + H+ (RXNQT-4352; spontaneous)
5. indole-3-carbinol + an oxidized electron carrier => indole-3-carboxaldehyde + a reduced two electron carrier (EC 1.1; RXNQT-4355; spontaneous)
6. indole-3-carboxaldehyde => indole-3-carboxylate (RXN-12205)
   no enzyme is linked to this step in the database
7. indole-3-carbinol + L-cysteine => indol-3-ylmethyl-cysteine + H2O (RXNQT-4357; spontaneous)
   follows step 4
8. indole-3-carbinol + glutathione => indol-3-ylmethyl-glutathione + H2O (RXNQT-4356; spontaneous)
   follows step 4
9. indole-3-carbinol + indole-3-carbinol => 3,3'-di(indol-3-yl)methane + formaldehyde + H2O (RXNQT-4353; spontaneous)
   follows step 4
10. indol-3-yl-acetothiohydroxamate-O-sulfonate => (indole-3-yl)acetonitrile + sulfate + sulfur(0) (EC 4.99.1; RXNQT-4351)
   no enzyme is linked to this step in the database
   follows step 1
11. (indole-3-yl)acetonitrile + 2 H2O => (indol-3-yl)acetate + ammonium (EC 3.5.5.1; RXN-1404)
   enzyme: nitrilase, encoded by Zm00029ab192070, Zm00029ab258450, Zm00029ab427200
12. (indol-3-yl)acetate => indole-3-carboxylate (RXN-12206)
   no enzyme is linked to this step in the database
13. indole-3-carbinonium ion + L-ascorbate => ascorbigen (RXNQT-4358; spontaneous)
   follows step 3

Genes (3): Zm00029ab192070, Zm00029ab258450, Zm00029ab427200

Identifier: PWYQT-4476
Synonyms: indole glucosinolate breakdown (herbivore attack); glucosinolate activation; glucosinolate degradation
Pathway class: Glucosinolate Activation
Evidence in the reference record: experimental
References: PMID 18346197

Summary (from the reference record of this pathway):
Glucosinolates are beta-thio-glucosides. They are found prominently in the order Capparales, which includes cabbage, mustard, oilseed rape, broccoli, and the model plant Arabidopsis. In addition to be responsible for the typical sharp taste and odor of many glucosinolate-producing plants, glucosinolates play an important role in plant defense. In plant herbivore defense, upon insect chewing on the plant tissues, glucosinolates are hydrolyzed and broken down to toxic compounds by the myrosinase (beta-thioglucoside glucohydrolase) system. In this process, bioactive isothiocyanate, simple nitrile and epithionitrile are produced from aliphatic glucosinolates, whereas, only isothiocyante and simple nitrile are produced from indole glucosinolates [PMID 18346197]. Additionally, indole glucosinolates can be hydrolyzed in vivo in living plant cells by the specific myrosinase PEN2-dependent pathway indole glucosinolate breakdown (active in intact plant cell). The hydrolysis products in the PEN2- pathway are different from the insect chewing induced indole glucosinolate degradation, and are found bioactive in broad-spectrum antifungal defense [PMID 19095900]. The insect chewing-induced pathway, as depicted here, is independent of the previously characterized myrosinases TGG1 and TGG2, as tgg1 tgg2 double mutants excreted a similar metabolite profile as the wild type plants [PMID 18346197].
